Chondroitin sulfate biosynthesis in Betta splendens

Class: Glycan metabolism. Proteins placed by automatic annotation (unreviewed entries).

Member: protein xylosyltransferase (EC 2.4.2.26). Genes: xylt1 (A0A6P7KWY1), xylt2 (A0A6P7N8Q7), LOC114861028 (A0A6P7NCF5)
  L-seryl-[protein] + UDP-alpha-D-xylose = 3-O-(beta-D-xylosyl)-L-seryl-[protein] + UDP + H(+) [RHEA:50192]
